# Cell cycle organisation > organellar DNA replication > DNA recombination > recombination mediator (Whirly)

Organism: Triticum aestivum
Source: MapMan bin assignment (PLAZA 5.0)

Genes assigned to this bin (6):
- LOC123088030 (single-stranded DNA-binding protein WHY1, chloroplastic)
- LOC123132347 (single-stranded DNA-binding protein WHY2, mitochondrial)
- LOC123136394 (single-stranded DNA-binding protein WHY2, mitochondrial)
- LOC123143903 (single-stranded DNA-binding protein WHY2, mitochondrial)
- LOC123150714 (single-stranded DNA-binding protein WHY1, chloroplastic)
- LOC123167715 (single-stranded DNA-binding protein WHY1, chloroplastic)

Identifier: 13.5.7.1
Parent bin: Cell cycle organisation > organellar DNA replication > DNA recombination
